MapMan bin: Amino acid metabolism > biosynthesis > glutamate family > glutamate-derived amino acids > proline
Species: Oropetium thomaeum
Database: MapMan bin assignment (PLAZA 5.0)
Identifier: 4.1.1.1.4
Parent bin: Amino acid metabolism > biosynthesis > glutamate family > glutamate-derived amino acids
Child terms with annotated genes: Amino acid metabolism > biosynthesis > glutamate family > glutamate-derived amino acids > proline > main pathway (3); Amino acid metabolism > biosynthesis > glutamate family > glutamate-derived amino acids > proline > alternative pathway (1)

Amino acid metabolism > biosynthesis > glutamate family > glutamate-derived amino acids > proline > main pathway (3):
Ot_Chr5_g04911, Ot_Chr3_g09935, Ot_Chr3_g12781

Amino acid metabolism > biosynthesis > glutamate family > glutamate-derived amino acids > proline > alternative pathway (1):
Ot_Chr4_g08361
